Organism: Polynucleobacter hirudinilacicola. Proteins placed by automatic annotation (unreviewed entries).

Sub-pathway: L-glutamate 5-semialdehyde from L-glutamate
Step 1 of 2: glutamate 5-kinase (EC 2.7.2.11). Genes: proB (B6A14_00275, A0A210RZN0)
  L-glutamate + ATP = L-glutamyl 5-phosphate + ADP [RHEA:14877]
Step 2 of 2: glutamate-5-semialdehyde dehydrogenase (EC 1.2.1.41). Genes: proA (B6A14_02790, A0A210RYQ3)
  L-glutamate 5-semialdehyde + phosphate + NADP(+) = L-glutamyl 5-phosphate + NADPH + H(+) [RHEA:19541]

Sub-pathway: L-proline from L-glutamate 5-semialdehyde
Step 1 of 1: pyrroline-5-carboxylate reductase (EC 1.5.1.2). Genes: proC (B6A14_05620, A0A210RWA2)
  L-proline + NADP(+) = (S)-1-pyrroline-5-carboxylate + NADPH + 2 H(+) [RHEA:14109]
  L-proline + NAD(+) = (S)-1-pyrroline-5-carboxylate + NADH + 2 H(+) [RHEA:14105]

Pathway: L-proline biosynthesis (amino-acid biosynthesis) in Polynucleobacter hirudinilacicola.
